microRNA family: miR-188-5p (seed AUCCCUU)
Species: Rattus norvegicus
Database: TargetScanHuman 8.0
Description: Members: rno-miR-188-5p CAUCCCUUGCAUGGUGGAGGG
Method: default predictions from seed matches in 3' UTRs; a lower score predicts stronger repression; sites lie in this species' sequence aligned to the human 3' UTR, and genes are matched by the human symbol

Cumulative weighted context++ score -0.4 or lower (10):
- Bend4 (BEN domain containing 4)
- C9orf72 (C9orf72, member of C9orf72-SMCR8 complex)
- Nek6 (NIMA-related kinase 6)
- PBOV1
- Pten (phosphatase and tensin homolog)
- Rspo3 (R-spondin 3)
- Sema4b (semaphorin 4B)
- Srsf7 (serine and arginine rich splicing factor 7)
- Tomm70 (translocase of outer mitochondrial membrane 70)
- Znf660 (zinc finger protein 660)

Score from -0.4 to -0.2 (28):
- Atxn7 (ataxin 7)
- Ccnt2 (cyclin T2)
- Cnih1 (cornichon family member 1)
- Cpne8 (copine 8)
- Cyrib (CYFIP related Rac1 interactor B)
- Dlg5 (discs large MAGUK scaffold protein 5)
- Efnb2 (ephrin B2)
- Frmd5 (FERM domain containing 5)
- Jarid2 (jumonji and AT-rich interaction domain containing 2)
- Kcng3 (potassium voltage-gated channel modifier subfamily G member 3)
- Mafb (MAF bZIP transcription factor B)
- Map3k3 (mitogen activated protein kinase kinase kinase 3)
- Mbnl1 (muscleblind-like splicing regulator 1)
- Mgat3 (beta-1,4-mannosyl-glycoprotein 4-beta-N-acetylglucosaminyltransferase)
- Nbea (neurobeachin)
- Ntm (neurotrimin)
- Pde4a (phosphodiesterase 4A)
- Pdik1l (PDLIM1 interacting kinase 1 like)
- Pdlim5 (PDZ and LIM domain 5)
- Rap2c (RAP2C, member of RAS oncogene family)
- Rictor (RPTOR independent companion of MTOR, complex 2)
- Selenot (selenoprotein T)
- Senp3 (SUMO specific peptidase 3)
- Spred1 (sprouty-related, EVH1 domain containing 1)
- Tmem39a (transmembrane protein 39a)
- Tnfsf4 (TNF superfamily member 4)
- Ube2i (ubiquitin-conjugating enzyme E2I)
- ZNF281

Score weaker than -0.2, or not scored (101):
- Fubp3 (far upstream element binding protein 3)
- Snn (stannin)
- Kif1b (kinesin family member 1B)
- Clmn (calmin)
- C12orf5
- Phf3 (PHD finger protein 3)
- Col4a4 (collagen type IV alpha 4 chain)
- Pptc7 (protein phosphatase targeting COQ7)
- Ubn2 (ubinuclein 2)
- Aak1 (AP2 associated kinase 1)
- Cpt1a (carnitine palmitoyltransferase 1A)
- Arpc2 (actin related protein 2/3 complex, subunit 2)
- Lin28a (lin-28 RNA binding posttranscriptional regulator A)
- Ipo7 (importin 7)
- Bcl11b (BCL11 transcription factor B)
- Lrrc59 (leucine rich repeat containing 59)
- Slc24a2 (solute carrier family 24 member 2)
- Pom121 (POM121 transmembrane nucleoporin)
- Phlda3 (pleckstrin homology-like domain, family A, member 3)
- Fbxl19 (F-box and leucine-rich repeat protein 19)
- Magi1 (membrane associated guanylate kinase, WW and PDZ domain containing 1)
- Sh3bgrl2 (SH3 domain binding glutamate-rich protein like 2)
- Gucy1a2 (guanylate cyclase 1 soluble subunit alpha 2)
- Zbtb20 (zinc finger and BTB domain containing 20)
- Trip12 (thyroid hormone receptor interactor 12)
- Gdf11 (growth differentiation factor 11)
- Smg1 (SMG1, nonsense mediated mRNA decay associated PI3K related kinase)
- Snx1 (sorting nexin 1)
- Hnrnpa2b1 (heterogeneous nuclear ribonucleoprotein A2/B1)
- Tnik (TRAF2 and NCK interacting kinase)
- Syncrip (synaptotagmin binding, cytoplasmic RNA interacting protein)
- Sumo2 (small ubiquitin-like modifier 2)
- Ubr7 (ubiquitin protein ligase E3 component n-recognin 7)
- Zfhx4 (zinc finger homeobox 4)
- Fbxw7 (F-box and WD repeat domain containing 7)
- Stox2 (storkhead box 2)
- Mex3a (mex-3 RNA binding family member A)
- Fzd8 (frizzled class receptor 8)
- Lrrtm3 (leucine rich repeat transmembrane neuronal 3)
- Coro2a (coronin 2A)
- Zc3h12c (zinc finger CCCH type containing 12C)
- Sp3 (Sp3 transcription factor)
- Iglon5 (IgLON family member 5)
- Nipbl (NIPBL, cohesin loading factor)
- Esr1 (estrogen receptor 1)
- Kpna3 (karyopherin subunit alpha 3)
- Fnip1 (folliculin interacting protein 1)
- Il13ra1 (interleukin 13 receptor subunit alpha 1)
- Slitrk4 (SLIT and NTRK-like family, member 4)
- Igf2bp2 (insulin-like growth factor 2 mRNA binding protein 2)
- Pde7a (phosphodiesterase 7A)
- Cdh20 (cadherin 20)
- Mideas (mitotic deacetylase associated SANT domain protein)
- Elovl6 (ELOVL fatty acid elongase 6)
- Eed (embryonic ectoderm development)
- Tmem50b (transmembrane protein 50B)
- Klf12 (KLF transcription factor 12)
- Abca1 (ATP binding cassette subfamily A member 1)
- Hdac9 (histone deacetylase 9)
- Lsm12 (LSM12 homolog)
- Nfe2l1 (NFE2 like bZIP transcription factor 1)
- Npas3 (neuronal PAS domain protein 3)
- Lcor (ligand dependent nuclear receptor corepressor)
- H3f3b (H3.3 histone B)
- Epc2 (enhancer of polycomb 2)
- Kmt2c (lysine methyltransferase 2C)
- Eif4a1 (eukaryotic translation initiation factor 4A1)
- Fam117b (family with sequence similarity 117, member B)
- Hycc1 (hyccin PI4KA lipid kinase complex subunit 1)
- Spred3 (sprouty-related, EVH1 domain containing 3)
- Zfp654 (zinc finger protein 654)
- Slco3a1 (solute carrier organic anion transporter family, member 3a1)
- BCAS4
- Dynll2 (dynein light chain LC8-type 2)
- Msx1 (msh homeobox 1)
- Gatad2b (GATA zinc finger domain containing 2B)
- Mef2c (myocyte enhancer factor 2C)
- Zfp91 (zinc finger protein 91)
- Rnf44 (ring finger protein 44)
- Ctnnbip1 (catenin, beta-interacting protein 1)
- Plxdc2 (plexin domain containing 2)
- Mapk8ip2 (mitogen-activated protein kinase 8 interacting protein 2)
- Scrt2 (scratch family transcriptional repressor 2)
- Rad23b (RAD23 nucleotide excision repair protein B)
- Sox4 (SRY-box transcription factor 4)
- Hspa4l (heat shock protein family A (Hsp70) member 4 like)
- Ago1 (argonaute RISC component 1)
- Sema4d (semaphorin 4D)
- Cc2d1b (coiled-coil and C2 domain containing 1B)
- Rasa1 (RAS p21 protein activator 1)
- PCDH11Y
- Rad51d (RAD51 paralog D)
- Crkl (CRK like proto-oncogene, adaptor protein)
- ZNF638
- Ppp2ca (protein phosphatase 2 catalytic subunit alpha)
- Ipo5 (importin 5)
- Ggcx (gamma-glutamyl carboxylase)
- Glis3 (GLIS family zinc finger 3)
- ZSCAN29
- Osbpl9 (oxysterol binding protein-like 9)
- Cdh6 (cadherin 6)
